Organism: Symbiodinium necroappetens. Proteins placed by automatic annotation (unreviewed entries).

Other members. Genes: SNEC2469_LOCUS8639 (A0A812PK93)

Pathway: UDP-N-acetyl-alpha-D-glucosamine biosynthesis (nucleotide-sugar biosynthesis) in Symbiodinium necroappetens.
